A pathway in Bos taurus.

Steps of the pathway:
- (SMPD2, ASAH1, SPHK2, SPHK1) leads to S1PR1
- S1PR1 leads to RACGAP1 (dashed line)
- S1PR1 leads to (GNAI3, GNAI2, GNAI1)
- (GNAI3, GNAI2, GNAI1) leads to (PLCB2, PLCB1, PLCB3)
- (GNAI3, GNAI2, GNAI1) leads to PIK3C2B
- (GNAI3, GNAI2, GNAI1) leads to (MAPK1, MAPK7, MAPK3, MAPK6, MAPK4, MAPK12)
- PIK3C2B leads to (AKT1, AKT3, AKT2)
- (AKT1, AKT3, AKT2) leads to S1PR1

Also drawn, without a connecting line: (S1PR5, S1PR2, S1PR3)

Gene products (25): PLCB2, MAPK1, GNAI3, S1PR5, SMPD2, ASAH1, SPHK2, AKT1, MAPK7, MAPK3, S1PR2, SPHK1, S1PR1, GNAI2, MAPK6, PIK3C2B, PLCB1, RACGAP1, MAPK4, PLCB3, S1PR3, GNAI1, MAPK12, AKT3, AKT2

Pathway name: S1P receptor signal transduction
Organism: Bos taurus. WikiPathways WP26.
This pathway was inferred from Homo sapiens pathway WP26.gpml (WP26_r137588) with a 96.0% conversion rate.
Classified as: sphingosine 1-phosphate signaling pathway; G protein mediated signaling pathway; signaling pathway

Metabolism of sphingomyelin by the sphingomyelinase, ceramidase (Cer'ase) and the sphingosine kinase (SK) enzymes results in formation of S1P and receptor activation. Autocrine and paracrine modes of receptor activation have been implied but have yet to be rigorously proven. Critical signaling molecules, such as phospholipase C (PLC), ERK, PI3K, and Akt are activated. Active Akt binds to the receptor and phosphorylates the third intracellular loop, which is essential for Rac activation.  Representation of Figure  2. from T. Hla, et al. 2001, Science, 294, pg. 1877.

Proteins on this pathway have targeted assays available via the CPTAC Assay Portal

Diagram labels: GPCRs similar to S1P
References:
- Hla T et al. (2001) Lysophospholipids--receptor revelations. Science. PMID 11729304